Polyunsaturated fatty acid biosynthesis in Strix nigrolineata

Class: Lipid metabolism. Proteins placed by automatic annotation (unreviewed entries).

Other members. Genes: Fads1_1 (CICNIG_R10339, A0A7K8V9J2)
